# Taf5l1
Organism: Rattus norvegicus (translated from human by orthology)
Identifier: F7ERB0

Regulation collected from pathway and interaction resources:
- Signalling regulators without a cited paper, each activates Taf5l1: Csnk2a1 [Wang]
- A0A0G2JSI8 regulates transcription of Taf5l1 [HTRIdb; PMID 20610535]